Aminoacyl-tRNA synthetases in Rufibacter tibetensis 1351

Genome GCF_001310085.1 (Bacteroidota); 22 of 26 orthologous groups present.

- AlaS, Alanyl-tRNA synthetase (COG0013; EC 6.1.1.7): DC20_RS18260 (WP_062545144.1, 873 aa)
- AsnS, Aspartyl/asparaginyl-tRNA synthetase (COG0017; EC 6.1.1.22): DC20_RS06825 (WP_062543141.1, 462 aa), DC20_RS09795 (WP_062543671.1, 318 aa)
- ArgS, Arginyl-tRNA synthetase (COG0018; EC 6.1.1.19): DC20_RS01640 (WP_062542233.1, 598 aa)
- AspS, Aspartyl-tRNA synthetase (COG0173; EC 6.1.1.12): DC20_RS10750 (WP_062543832.1, 584 aa)
- CysS, Cysteinyl-tRNA synthetase (COG0215; EC 6.1.1.16): DC20_RS10580 (WP_062543800.1, 497 aa)
- GatA, Asp-tRNAAsn/Glu-tRNAGln amidotransferase A subunit or related amidase (COG0154; EC 6.3.5.7): DC20_RS00530 (WP_062542042.1, 546 aa), DC20_RS10560 (WP_062543797.1, 478 aa), DC20_RS11195 (WP_083470309.1, 557 aa), DC20_RS15050 (WP_071885477.1, 521 aa)
- GatB, Asp-tRNAAsn/Glu-tRNAGln amidotransferase B subunit (COG0064): DC20_RS18265 (WP_062545145.1, 485 aa)
- GatC, Asp-tRNAAsn/Glu-tRNAGln amidotransferase C subunit (COG0721): DC20_RS02875 (WP_062542451.1, 95 aa)
- GRS1, Glycyl-tRNA synthetase (COG0423; EC 6.1.1.14): DC20_RS08485 (WP_062543435.1, 498 aa)
- HisS, Histidyl-tRNA synthetase (COG0124; EC 6.1.1.21): DC20_RS16745 (WP_062544880.1, 460 aa)
- IleS, Isoleucyl-tRNA synthetase (COG0060; EC 6.1.1.5): DC20_RS08465 (WP_062543431.1, 1186 aa)
- LeuS, Leucyl-tRNA synthetase (COG0495; EC 6.1.1.4): DC20_RS17875 (WP_062545075.1, 923 aa)
- LysU, Lysyl-tRNA synthetase (class II) (COG1190; EC 6.1.1.6): DC20_RS02555 (WP_062542390.1, 508 aa)
- MetG, Methionyl-tRNA synthetase (COG0143; EC 6.1.1.10): DC20_RS04540 (WP_062542744.1, 681 aa)
- PheS, Phenylalanyl-tRNA synthetase alpha subunit (COG0016; EC 6.1.1.20): DC20_RS05725 (WP_062542947.1, 341 aa)
- PheT, Phenylalanyl-tRNA synthetase beta subunit (COG0072; EC 6.1.1.20): DC20_RS04910 (WP_062545801.1, 804 aa)
- ProS, Prolyl-tRNA synthetase (COG0442; EC 6.1.1.15): DC20_RS10035 (WP_062543713.1, 492 aa)
- SerS, Seryl-tRNA synthetase (COG0172; EC 6.1.1.11): DC20_RS03390 (WP_062542548.1, 425 aa)
- TrpS, Tryptophanyl-tRNA synthetase (COG0180; EC 6.1.1.2): DC20_RS21095 (WP_062545666.1, 324 aa)
- TyrS, Tyrosyl-tRNA synthetase (COG0162; EC 6.1.1.1): DC20_RS14340 (WP_062544463.1, 407 aa), DC20_RS18700 (WP_062545225.1, 434 aa)
- ThrS, Threonyl-tRNA synthetase (COG0441; EC 6.1.1.3): DC20_RS18790 (WP_062545240.1, 645 aa)
- ValS, Valyl-tRNA synthetase (COG0525; EC 6.1.1.9): DC20_RS03695 (WP_062542602.1, 877 aa)
Not found in this genome: GlyS (COG0751), GlyQ (COG0752), LysS (COG1384), SepRS (COG2024)
